# Aminoacyl-tRNA biosynthesis - Pseudoalteromonas phenolica
KEGG pathway pphe00970
Organism: Pseudoalteromonas phenolica (Prokaryotes > Bacteria > other Gammaproteobacteria > Pseudoalteromonas)
Projected from a reference pathway through KEGG orthologs, so not all of it need apply to this organism.
Class: Genetic Information Processing > Translation

Reactions
  L-Tyrosine => L-Tyrosyl-tRNA(Tyr). ATP + L-Tyrosine + tRNA(Tyr) <=> AMP + Diphosphate + L-Tyrosyl-tRNA(Tyr) (R02918, EC 6.1.1.1). Catalysed by tyrosyl-tRNA synthetase: PP2015_2763.
  L-Alanine => L-Alanyl-tRNA. ATP + L-Alanine + tRNA(Ala) <=> AMP + Diphosphate + L-Alanyl-tRNA (R03038, EC 6.1.1.7). Catalysed by alanyl-tRNA synthetase: PP2015_3481.
  L-Arginine => L-Arginyl-tRNA(Arg). ATP + L-Arginine + tRNA(Arg) <=> AMP + Diphosphate + L-Arginyl-tRNA(Arg) (R03646, EC 6.1.1.19). Catalysed by arginyl-tRNA synthetase: PP2015_2487.
  L-Asparagine => L-Asparaginyl-tRNA(Asn). ATP + L-Asparagine + tRNA(Asn) <=> AMP + Diphosphate + L-Asparaginyl-tRNA(Asn) (R03648, EC 6.1.1.22). Catalysed by asparaginyl-tRNA synthetase: PP2015_1546.
  L-Cysteine => L-Cysteinyl-tRNA(Cys). ATP + L-Cysteine + tRNA(Cys) <=> AMP + Diphosphate + L-Cysteinyl-tRNA(Cys) (R03650, EC 6.1.1.16). Catalysed by cysteinyl-tRNA synthetase: PP2015_2070.
  L-Glutamine => Glutaminyl-tRNA. ATP + L-Glutamine + tRNA(Gln) <=> AMP + Diphosphate + Glutaminyl-tRNA (R03652, EC 6.1.1.18). Catalysed by glutaminyl-tRNA synthetase: PP2015_1679.
  Glycine => Glycyl-tRNA(Gly). ATP + Glycine + tRNA(Gly) <=> AMP + Diphosphate + Glycyl-tRNA(Gly) (R03654, EC 6.1.1.14). Catalysed by glycyl-tRNA synthetase alpha chain: PP2015_5; glycyl-tRNA synthetase beta chain: PP2015_6.
  L-Histidine => L-Histidyl-tRNA(His). ATP + L-Histidine + tRNA(His) <=> AMP + Diphosphate + L-Histidyl-tRNA(His) (R03655, EC 6.1.1.21). Catalysed by histidyl-tRNA synthetase: PP2015_509.
  L-Isoleucine => L-Isoleucyl-tRNA(Ile). ATP + L-Isoleucine + tRNA(Ile) <=> AMP + Diphosphate + L-Isoleucyl-tRNA(Ile) (R03656, EC 6.1.1.5). Catalysed by isoleucyl-tRNA synthetase: PP2015_853.
  L-Leucine => L-Leucyl-tRNA. ATP + L-Leucine + tRNA(Leu) <=> AMP + Diphosphate + L-Leucyl-tRNA (R03657, EC 6.1.1.4). Catalysed by leucyl-tRNA synthetase: PP2015_2656.
  L-Lysine => L-Lysyl-tRNA. ATP + L-Lysine + tRNA(Lys) <=> AMP + Diphosphate + L-Lysyl-tRNA (R03658, EC 6.1.1.6). Catalysed by lysyl-tRNA synthetase, class II: PP2015_588.
  L-Methionine => L-Methionyl-tRNA. ATP + L-Methionine + tRNA(Met) <=> AMP + Diphosphate + L-Methionyl-tRNA (R03659, EC 6.1.1.10). Catalysed by methionyl-tRNA synthetase: PP2015_1282.
  L-Methionyl-tRNA + 10-Formyltetrahydrofolate <=> Tetrahydrofolate + N-Formylmethionyl-tRNA (R03940, EC 2.1.2.9). Catalysed by methionyl-tRNA formyltransferase: PP2015_18.
  L-Phenylalanine => L-Phenylalanyl-tRNA(Phe). ATP + L-Phenylalanine + tRNA(Phe) <=> AMP + Diphosphate + L-Phenylalanyl-tRNA(Phe) (R03660, EC 6.1.1.20). Catalysed by phenylalanyl-tRNA synthetase alpha chain: PP2015_2355; phenylalanyl-tRNA synthetase beta chain: PP2015_2354.
  L-Proline => L-Prolyl-tRNA(Pro). ATP + L-Proline + tRNA(Pro) <=> AMP + Diphosphate + L-Prolyl-tRNA(Pro) (R03661, EC 6.1.1.15). Catalysed by prolyl-tRNA synthetase: PP2015_1515.
  L-Serine => L-Seryl-tRNA(Ser). ATP + L-Serine + tRNA(Ser) <=> AMP + Diphosphate + L-Seryl-tRNA(Ser) (R03662, EC 6.1.1.11). Catalysed by seryl-tRNA synthetase: PP2015_1554.
  L-Threonine => L-Threonyl-tRNA(Thr). ATP + L-Threonine + tRNA(Thr) <=> AMP + Diphosphate + L-Threonyl-tRNA(Thr) (R03663, EC 6.1.1.3). Catalysed by threonyl-tRNA synthetase: PP2015_1674.
  L-Tryptophan => L-Tryptophanyl-tRNA(Trp). ATP + L-Tryptophan + tRNA(Trp) <=> AMP + Diphosphate + L-Tryptophanyl-tRNA(Trp) (R03664, EC 6.1.1.2). Catalysed by tryptophanyl-tRNA synthetase: PP2015_2990, PP2015_3778.
  L-Valine => L-Valyl-tRNA(Val). ATP + L-Valine + tRNA(Val) <=> AMP + Diphosphate + L-Valyl-tRNA(Val) (R03665, EC 6.1.1.9). Catalysed by valyl-tRNA synthetase: PP2015_2783.
  L-Aspartate => L-Aspartyl-tRNA(Asp). tRNA(Asp) + L-Aspartate + ATP <=> L-Aspartyl-tRNA(Asp) + Diphosphate + AMP (R05577, EC 6.1.1.12). Catalysed by aspartyl-tRNA synthetase: PP2015_1377.
  L-Glutamate => L-Glutamyl-tRNA(Glu). tRNA(Glu) + L-Glutamate + ATP <=> L-Glutamyl-tRNA(Glu) + Diphosphate + AMP (R05578, EC 6.1.1.17). Catalysed by glutamyl-tRNA synthetase: PP2015_749.
  L-Serine => L-Seryl-tRNA(Sec). ATP + L-Serine + tRNA(Sec) <=> AMP + Diphosphate + L-Seryl-tRNA(Sec) (R08218, EC 6.1.1.11). Catalysed by seryl-tRNA synthetase: PP2015_1554.

Other genes on the map
  PP2015_R006: tRNA-Ala [K14218]
  PP2015_R104: tRNA-Ala [K14218]
  PP2015_R128: tRNA-Ala [K14218]
  PP2015_R132: tRNA-Ala [K14218]
  PP2015_R138: tRNA-Ala [K14218]
  PP2015_R075: tRNA-Arg [K14219]
  PP2015_R091: tRNA-Arg [K14219]
  PP2015_R123: tRNA-Arg [K14219]
  PP2015_R124: tRNA-Arg [K14219]
  PP2015_R125: tRNA-Arg [K14219]
  PP2015_R126: tRNA-Arg [K14219]
  PP2015_R135: tRNA-Arg [K14219]
  PP2015_R093: tRNA-Asn [K14220]
  PP2015_R094: tRNA-Asn [K14220]
  PP2015_R095: tRNA-Asn [K14220]
  PP2015_R096: tRNA-Asn [K14220]
  PP2015_R036: tRNA-Asp [K14221]
  PP2015_R037: tRNA-Asp [K14221]
  PP2015_R038: tRNA-Asp [K14221]
  PP2015_R039: tRNA-Asp [K14221]
  PP2015_R040: tRNA-Asp [K14221]
  PP2015_R041: tRNA-Asp [K14221]
  PP2015_R042: tRNA-Asp [K14221]
  PP2015_R077: tRNA-Cys [K14222]
  PP2015_R085: tRNA-Cys [K14222]
  PP2015_R114: tRNA-Gln [K14223]
  PP2015_R117: tRNA-Gln [K14223]
  PP2015_R119: tRNA-Gln [K14223]
  PP2015_R121: tRNA-Gln [K14223]
  PP2015_R097: tRNA-Glu [K14224]
  PP2015_R098: tRNA-Glu [K14224]
  PP2015_R099: tRNA-Glu [K14224]
  PP2015_R100: tRNA-Glu [K14224]
  PP2015_R101: tRNA-Glu [K14224]
  PP2015_R102: tRNA-Glu [K14224]
  PP2015_R103: tRNA-Glu [K14224]
  PP2015_R013: tRNA-Gly [K14225]
  PP2015_R019: tRNA-Gly [K14225]
  PP2015_R020: tRNA-Gly [K14225]
  PP2015_R078: tRNA-Gly [K14225]
  PP2015_R079: tRNA-Gly [K14225]
  PP2015_R080: tRNA-Gly [K14225]
  PP2015_R081: tRNA-Gly [K14225]
  PP2015_R083: tRNA-Gly [K14225]
  PP2015_R086: tRNA-Gly [K14225]
  PP2015_R023: tRNA-His [K14226]
  PP2015_R090: tRNA-His [K14226]
  PP2015_R005: tRNA-Ile [K14227]
  PP2015_R133: tRNA-Ile [K14227]
  PP2015_R139: tRNA-Ile [K14227]
  PP2015_R024: tRNA-Leu [K14228]
  PP2015_R053: tRNA-Leu [K14228]
  PP2015_R076: tRNA-Leu [K14228]
  PP2015_R082: tRNA-Leu [K14228]
  PP2015_R084: tRNA-Leu [K14228]
  PP2015_R113: tRNA-Leu [K14228]
  PP2015_R116: tRNA-Leu [K14228]
  PP2015_R118: tRNA-Leu [K14228]
  PP2015_R120: tRNA-Leu [K14228]
  PP2015_R122: tRNA-Leu [K14228]
  PP2015_R065: tRNA-Lys [K14229]
  PP2015_R066: tRNA-Lys [K14229]
  PP2015_R067: tRNA-Lys [K14229]
  PP2015_R068: tRNA-Lys [K14229]
  PP2015_R069: tRNA-Lys [K14229]
  PP2015_R070: tRNA-Lys [K14229]
  PP2015_R071: tRNA-Lys [K14229]
  PP2015_R072: tRNA-Lys [K14229]
  PP2015_R073: tRNA-Lys [K14229]
  PP2015_R074: tRNA-Lys [K14229]
  PP2015_R043: tRNA-Met [K14230]
  PP2015_R112: tRNA-Met [K14230]
  PP2015_R115: tRNA-Met [K14230]
  PP2015_R141: tRNA-Met [K14230]
  PP2015_R142: tRNA-Met [K14230]
  PP2015_R143: tRNA-Met [K14230]
  PP2015_R026: tRNA-Phe [K14231]
  PP2015_R028: tRNA-Phe [K14231]
  PP2015_R030: tRNA-Phe [K14231]
  PP2015_R032: tRNA-Phe [K14231]
  PP2015_R063: tRNA-Pro [K14232]
  PP2015_R088: tRNA-Pro [K14232]
  PP2015_R089: tRNA-Pro [K14232]
  PP2015_R092: tRNA-Pro [K14232]
  PP2015_R009: tRNA-Ser [K14233]
  PP2015_R010: tRNA-Ser [K14233]
  PP2015_R058: tRNA-Ser [K14233]
  PP2015_R059: tRNA-Ser [K14233]
  PP2015_R060: tRNA-Ser [K14233]
  PP2015_R064: tRNA-Ser [K14233]
  PP2015_R127: tRNA-Ser [K14233]
  PP2015_R011: tRNA-Thr [K14234]
  PP2015_R014: tRNA-Thr [K14234]
  PP2015_R027: tRNA-Thr [K14234]
  PP2015_R029: tRNA-Thr [K14234]
  PP2015_R031: tRNA-Thr [K14234]
  PP2015_R015: tRNA-Trp [K14235]
  PP2015_R087: tRNA-Trp [K14235]
  PP2015_R012: tRNA-Tyr [K14236]
  PP2015_R049: tRNA-Tyr [K14236]
  PP2015_R050: tRNA-Tyr [K14236]
  PP2015_R051: tRNA-Tyr [K14236]
  PP2015_R061: tRNA-Val [K14237]
  PP2015_R062: tRNA-Val [K14237]
  PP2015_R105: tRNA-Val [K14237]
  PP2015_R106: tRNA-Val [K14237]
  PP2015_R107: tRNA-Val [K14237]
  PP2015_R108: tRNA-Val [K14237]
  PP2015_R109: tRNA-Val [K14237]
  PP2015_R110: tRNA-Val [K14237]
  PP2015_R111: tRNA-Val [K14237]

Compounds on the reference map, across all species
L-Glutamate; Glycine; L-Alanine; L-Lysine; L-Aspartate; L-Arginine; L-Glutamine; L-Serine; L-Methionine; L-Tryptophan; L-Phenylalanine; L-Tyrosine; L-Cysteine; Tetrahydrofolate; L-Leucine; L-Histidine; L-Proline; L-Asparagine; L-Valine; L-Threonine; 10-Formyltetrahydrofolate; L-Isoleucine; L-Alanyl-tRNA; O-Phospho-L-serine; L-Lysyl-tRNA; L-Leucyl-tRNA; L-Arginyl-tRNA(Arg); Glutaminyl-tRNA; Glycyl-tRNA(Gly); L-Methionyl-tRNA; L-Seryl-tRNA(Ser); L-Valyl-tRNA(Val); L-Prolyl-tRNA(Pro); L-Tyrosyl-tRNA(Tyr); L-Aspartyl-tRNA(Asp); L-Glutamyl-tRNA(Glu); L-Histidyl-tRNA(His); L-Threonyl-tRNA(Thr); L-Cysteinyl-tRNA(Cys); L-Isoleucyl-tRNA(Ile); N-Formylmethionyl-tRNA; L-Asparaginyl-tRNA(Asn); L-Phenylalanyl-tRNA(Phe); L-Tryptophanyl-tRNA(Trp); L-Glutamyl-tRNA(Gln); L-Aspartyl-tRNA(Asn); L-Seryl-tRNA(Sec); L-Selenocysteinyl-tRNA(Sec); L-Pyrrolysine; O-Phosphoseryl-tRNA(Sec); O-Phosphoseryl-tRNA(Cys); L-Pyrrolysyl-tRNA(Pyl)

Related pathways
  Alanine, aspartate and glutamate metabolism; Glycine, serine and threonine metabolism; Cysteine and methionine metabolism; Valine, leucine and isoleucine biosynthesis; Lysine biosynthesis; Arginine and proline metabolism; Histidine metabolism; Tryptophan metabolism; Phenylalanine, tyrosine and tryptophan biosynthesis
